Organism: Leersia perrieri

Inferred computationally, by protein orthology, from the curated rice pathway; names of forms and residue numbers follow that pathway's proteins.

Steps in order:

Step 1: Serine O-acetyltransferase
Inputs: L-Ser + Ac-CoA
Outputs: OAcSer + CoA-SH
Compartment: cytosol
Enzyme or catalyst: Serine O-acetyltransferase, L-serine O-acetyltransferase activity (EC 2.3.1.30)
Where:
  L-Ser = L-serine zwitterion
  Ac-CoA = acetyl-CoA(4-)
  OAcSer = O-acetyl-L-serine
  CoA-SH = coenzyme A(4-)
  Serine O-acetyltransferase = any of LPERR01G25050, Homologues of serine acetyltransferase protein (LOC_OS03G08660.1), LPERR05G19640
  Homologues of serine acetyltransferase protein (LOC_OS03G08660.1) = any of LPERR03G06300, LPERR03G06370
Leads to: step 2

Step 2: Cysteine synthase
Inputs: OAcSer + H2S
Outputs: L-Cys + CH3COO-
Compartment: cytosol
Enzyme or catalyst: Cysteine synthase, cysteine synthase activity (EC 2.5.1.47)
Where:
  H2S = hydrosulfide
  L-Cys = L-cysteine zwitterion
  CH3COO- = acetic acid
  Cysteine synthase = any of LPERR03G28610, LPERR12G16130, LPERR01G00010

Participating genes (7): LPERR01G00010, LPERR01G25050, LPERR03G06300, LPERR03G06370, LPERR03G28610, LPERR05G19640, LPERR12G16130

Name of the pathway: Cysteine biosynthesis I
Plant Reactome R-LPE-1119331; GO: L-cysteine biosynthetic process (GO:0019344)

Parent pathway: Amino acid biosynthesis